# SLC27A1
Organism: Homo sapiens
Evidence: text mining, prediction, high-throughput screens or automatic expansion of pathway diagrams; not curated as such by hand
Identifier: Q6PCB7
Protein name: Long-chain fatty acid transport protein 1

Text-mined or predicted regulation:
1. NR2C2 (Nuclear receptor subfamily 2 group C member 2) induces transcription of SLC27A1 [ExTRI; PMID 21843524]
2. Transcription factors without a cited paper, each regulates transcription of SLC27A1: CEBPA, CTCF, EGR1, ESR1, ETS1, FOS, HNF4A, MITF, STAT1, TFAP2C, VDR [PAZAR, DoRothEA confidence D]; FLI1, FOXK2, NEUROD1, PRDM14, RARA, SATB1, SP2, SP4, SREBF2, TFAP2A, ZHX1 [ReMap, DoRothEA confidence D]; NFYA, NFYB [JASPAR, ReMap, DoRothEA confidence C]; RXRB [ARACNe-GTEx, KEGG, DoRothEA confidence D]